# Protein homeostasis > ubiquitin-proteasome system > N-degron pathways > Arg/N-degron pathway > N-terminal modification > Nt-asparagine amidase *(NTAN)

Organism: Solanum tuberosum
Source: MapMan bin assignment (Mercator4 v7, UniTato)

Genes assigned to this bin (1):
- Soltu.DM.01G028240

Identifier: 19.2.1.2.1.5
Parent bin: Protein homeostasis > ubiquitin-proteasome system > N-degron pathways > Arg/N-degron pathway > N-terminal modification
